AGORA2 Streptococcus sp 2 1 36FAA: Alanine and aspartate metabolism
Organism: Streptococcus sp 2 1 36FAA
8 reactions and 10 genes.

reaction | equation | compartment | EC | gene rule | PMID
L-alanine dehydrogenase | L-alanine + H2O + NAD+ → H+ + NADH + Ammonium + Pyruvate | cytosol | 1.4.1.1 | 469609.3.1095.peg | -
Alanine Racemase | L-alanine ⇌ D-alanine | cytosol | 5.1.1.1 | 469609.3.432.peg | -
D-alanine--D-alanine ligase (EC 6.3.2.4) | 2 D-alanine + ATP → ADP + D-Alanyl-D-alanine + H+ + phosphate | cytosol | 6.3.2.4 | 469609.3.peg.1411 | -
L-Asparagine Amidohydrolase / Cyanoamino Acid Metabolism / Nitrogen Metabolism Ec:3.5.1.1 Ec:3.5.1.38 | L-asparagine + H2O → L-aspartate + Ammonium | cytosol | 3.5.1.38 | 469609.3.434_15.peg | -
Argininosuccinate Synthase | L-aspartate + ATP + L-citrulline → AMP + N(omega)-(L-Arginino)succinate + H+ + Diphosphate | cytosol | 6.3.4.5 | 469609.3.188_23.peg | -
Argininosuccinate Lyase | N(omega)-(L-Arginino)succinate ⇌ L-arginine + Fumarate | cytosol | 4.3.2.1 | 469609.3.189_26.peg or 469609.3.2052_25.peg | -
L-aspartase | L-aspartate → Fumarate + Ammonium | cytosol | 4.3.1.1 | 469609.3.peg.1649 | -
Aspartate Transaminase | 2-Oxoglutarate + L-aspartate ⇌ L-glutamate + Oxaloacetate | cytosol | 2.6.1.1 | 469609.3.1258.peg or 469609.3.1693.peg | -

Genes: 469609.3.peg.1411, 469609.3.1095.peg, 469609.3.432.peg, 469609.3.189_26.peg, 469609.3.2052_25.peg, 469609.3.188_23.peg, 469609.3.peg.1649, 469609.3.1258.peg, 469609.3.1693.peg, 469609.3.434_15.peg